Galactose metabolism in unclassified Ruminococcaceae (metagenomic species pangenome msp_1997)
Subsystem of Gut microbiome atlas model msp_1997, a genome-scale metabolic model of unclassified Ruminococcaceae (metagenomic species pangenome msp_1997). It holds 18 reactions.
The model file names no subsystems; reactions are grouped by the subsystem or pathway that their identifiers have in BiGG, VMH, KEGG or MetaCyc, so a group may be only a fragment of its pathway.

reaction | equation | compartment | EC | gene rule | PMID
UDPglucose 4-epimerase | UDP-glucose ⇌ UDP-galactose | cytosol | 5.1.3.2 | - | -
UDP-D-galactopyranose furanomutase | UDP-galactose ⇌ UDP-D-galacto-1,4-furanose | cytosol | 5.4.99.9 | - | -
Galactosylglycerol galactohydrolase | H2O + Galactosylglycerol → Glycerol + Galactose | cytosol | 3.2.1.22 | - | -
ATP:D-galactose 1-phosphotransferase | ATP + Galactose → ADP + D-Galactose 1-phosphate | cytosol | 2.7.1.6 | - | -
D-Galactose:NAD+ 1-oxidoreductase | NADH + H+ + Galactose ⇌ NAD + Dulcose | cytosol | 1.1.1.21 | - | -
D-Galactose:NADP+ 1-oxidoreductase | NADPH + H+ + Galactose ⇌ NADP + Dulcose | cytosol | 1.1.1.21 | - | -
1-alpha-D-Galactosyl-myo-inositol galactohydrolase | H2O + Galactinol → Galactose + L-Inositol | cytosol | 3.2.1.22 | - | -
Epimelibiose galactohydrolase | H2O + Epimelibiose → Galactose + D-Mannose | cytosol | 3.2.1.22 | - | -
Melibiitol galactohydrolase | H2O + Melibiitol → Galactose + Sorbitol | cytosol | 3.2.1.22 | - | -
ATP:D-tagatose-6-phosphate 1-phosphotransferase | ATP + D-Tagatose 6-phosphate → ADP + D-Tagatose 1,6-biphosphate | cytosol | 2.7.1.11, 2.7.1.144, 2.7.1.145, 2.7.1.56 | - | -
ITP:D-Tagatose 6-phosphate 1-phosphotransferase | ITP + D-Tagatose 6-phosphate ⇌ IDP + D-Tagatose 1,6-biphosphate | cytosol | 2.7.1.11 | - | -
CTP:D-Tagatose 6-phosphate 1-phosphotransferase | CTP + D-Tagatose 6-phosphate → CDP + D-Tagatose 1,6-biphosphate | cytosol | 2.7.1.11 | - | -
UTP:D-Tagatose 6-phosphate 1-phosphotransferase | UTP + D-Tagatose 6-phosphate → UDP + D-Tagatose 1,6-biphosphate | cytosol | 2.7.1.11 | - | -
a-galactosidase (stachyose) | H2O + Stachyose → Galactose + Melitose | cytosol | 3.2.1.22 | - | -
Raffinose galactohydrolase | H2O + Melitose → Sucrose + Galactose | cytosol | 3.2.1.22 | - | -
alpha-D-Glucoside glucohydrolase | H2O + Sucrose → D-Glucose + D-Fructose | cytosol | 3.2.1.20, 3.2.1.26, 3.2.1.48 | - | -
rxn03838 | H2O + Manninotriose → Galactose + Melibiose | cytosol | 3.2.1.22 | - | -
alpha-D-Glucoside glucohydrolase | H2O + Melibiose → D-Glucose + Galactose | cytosol | 3.2.1.20, 3.2.1.22 | - | -